MapMan bin: Chromatin organisation > nucleosome remodeling > SWI/SNF chromatin remodeling complexes
Species: Panicum hallii
Database: MapMan bin assignment (PLAZA 5.0)
Identifier: 12.4.1
Parent bin: Chromatin organisation > nucleosome remodeling
Child terms with annotated genes: Chromatin organisation > nucleosome remodeling > SWI/SNF chromatin remodeling complexes > core modules (12); Chromatin organisation > nucleosome remodeling > SWI/SNF chromatin remodeling complexes > BAF-type modules (8); Chromatin organisation > nucleosome remodeling > SWI/SNF chromatin remodeling complexes > plant-specific components (10)

Chromatin organisation > nucleosome remodeling > SWI/SNF chromatin remodeling complexes > core modules (12):
- Pahal.1G008600
- Pahal.1G071100
- Pahal.1G355800
- Pahal.3G047200
- Pahal.3G111700
- Pahal.3G115600
- Pahal.4G277400
- Pahal.7G012400
- Pahal.7G191300
- Pahal.8G052200
- Pahal.9G109000
- Pahal.9G234900

Chromatin organisation > nucleosome remodeling > SWI/SNF chromatin remodeling complexes > BAF-type modules (8):
- Pahal.2G386300
- Pahal.7G127400
- Pahal.3G422600
- Pahal.6G144900
- Pahal.2G205800
- Pahal.9G618300
- Pahal.9G100200
- Pahal.2G357400

Chromatin organisation > nucleosome remodeling > SWI/SNF chromatin remodeling complexes > plant-specific components (10):
- Pahal.5G250400
- Pahal.9G555400
- Pahal.1G443300
- Pahal.9G082900
- Pahal.1G288100
- Pahal.5G495300
- Pahal.9G386600
- Pahal.9G637000
- Pahal.3G496100
- Pahal.9G001600
